# Stickler Syndrome, Type VI

Organism: Mus musculus
Source: Rat Genome Database disease ontology annotations
Evidence codes: ISO sequence orthology

A disease characterized by early-onset progressive hearing loss and progressive myopia, with variable manifestation of facial dysmorphism and skeletal anomalies. Caused by homozygous or compound heterozygous mutation in the COL9A3 gene on chromosome 20q13.

Genes annotated directly (1):
- Col9a3 (collagen, type IX, alpha 3): ISO from OMIM; ISO from ClinVar PMID:24273071

Identifier: DOID:9000819
Synonyms: STICKLER SYNDROME, TYPE 6; STL6
Parent terms: is a Stickler syndrome
